Complex: Predicted complex CEP85L-KLHL40-ZNF746-ZNF81
Organism: Homo sapiens
Complex Portal accession: CPX-20251

Components:
1. ZNF81 (Zinc finger protein 81, UniProt P51508)
2. KLHL40 (Kelch-like protein 40, UniProt Q2TBA0)
3. CEP85L (Centrosomal protein of 85 kDa-like, UniProt Q5SZL2)
4. ZNF746 (Zinc finger protein 746, UniProt Q6NUN9)

hu.MAP: huMAP3_03068.1
Evidence: machine learning method evidence used in automatic assertion (ECO:0008004)